Clusters of the STRING functional association network
Organism: Papaver somniferum
Each line gives the genes, then the name.

C5167_040662, C5167_012981, C5167_025622, C5167_051202, C5167_047290 -> Receptor-like protein 23-like, and Leucine Rich Repeat
C5167_040852, C5167_041244, C5167_015548, C5167_025332, C5167_010221, C5167_009914, C5167_048502, C5167_044261, C5167_044162, C5167_047149 -> Mixed, incl. Leucine-rich repeats, typical (most populated) subfamily, and Disease resistance protein, plants
C5167_040852, C5167_041244, C5167_015548, C5167_009914, C5167_044261 -> Leucine-rich repeats, typical (most populated) subfamily, and Disease resistance protein, plants
C5167_038724, C5167_040635, C5167_041239, C5167_020844, C5167_011108 -> Leucine-rich repeats, typical (most populated) subfamily, and Leucine Rich repeat
C5167_037674, C5167_010217, C5167_011724, C5167_035457, C5167_003805, C5167_047844 -> Leucine-rich repeat, typical subtype, and Leucine-rich repeat
C5167_040802, C5167_013216, C5167_031405, C5167_050772, C5167_047779 -> Leucine Rich Repeat, and NB-ARC domain
C5167_038044, C5167_039274, C5167_014413, C5167_004919, C5167_008530, C5167_010601 -> Mixed, incl. Nucleolar pre-ribosomal-associated protein 1, and DNA polymerase phi
C5167_036445, C5167_036397, C5167_036736, C5167_037491, C5167_037675, C5167_038597, C5167_040178, C5167_039669, C5167_040624, C5167_016922, C5167_040855, C5167_016906, C5167_017975, C5167_017875, C5167_020441, C5167_012663, C5167_021188, C5167_012375, C5167_013503, C5167_014625, C5167_014289, C5167_014618, C5167_014516, C5167_014514, C5167_005473, C5167_006957, C5167_023863, C5167_023818, C5167_024486, C5167_023819, C5167_025515, C5167_025535, C5167_025618, C5167_025537, C5167_025932, C5167_010220, C5167_010839, C5167_010985, C5167_031509, C5167_031819, C5167_032307, C5167_033112, C5167_035661, C5167_035081, C5167_035660, C5167_048954, C5167_002893, C5167_000675, C5167_000341, C5167_003351, C5167_003435, C5167_002855, C5167_003573, C5167_042649, C5167_046499, C5167_046574, C5167_047093, C5167_047104, C5167_047092, C5167_047843 -> Mixed, incl. Leucine Rich Repeat, and Structural constituent of cell wall
C5167_036397, C5167_036736, C5167_037491, C5167_037675, C5167_038597, C5167_040178, C5167_039669, C5167_040624, C5167_016922, C5167_040855, C5167_016906, C5167_017975, C5167_017875, C5167_020441, C5167_012663, C5167_021188, C5167_012375, C5167_013503, C5167_014625, C5167_014618, C5167_014516, C5167_005473, C5167_023863, C5167_023818, C5167_024486, C5167_023819, C5167_025515, C5167_025618, C5167_025537, C5167_025932, C5167_010220, C5167_010839, C5167_010985, C5167_031509, C5167_031819, C5167_033112, C5167_035661, C5167_035081, C5167_035660, C5167_048954, C5167_002893, C5167_000675, C5167_000341, C5167_003351, C5167_003435, C5167_002855, C5167_003573, C5167_042649, C5167_046499, C5167_046574, C5167_047093, C5167_047104, C5167_047092, C5167_047843 -> Mixed, incl. Leucine Rich Repeat, and Malectin-like domain
C5167_036397, C5167_037491, C5167_037675, C5167_038597, C5167_040178, C5167_039669, C5167_040624, C5167_016922, C5167_040855, C5167_016906, C5167_017975, C5167_017875, C5167_020441, C5167_012663, C5167_021188, C5167_012375, C5167_013503, C5167_014625, C5167_014618, C5167_005473, C5167_023863, C5167_023818, C5167_023819, C5167_025515, C5167_025618, C5167_025932, C5167_010839, C5167_031509, C5167_031819, C5167_033112, C5167_035661, C5167_035081, C5167_035660, C5167_048954, C5167_002893, C5167_000675, C5167_003351, C5167_003435, C5167_002855, C5167_003573, C5167_042649, C5167_046499, C5167_046574, C5167_047093, C5167_047104, C5167_047092, C5167_047843 -> Mixed, incl. Leucine Rich Repeat, and Malectin-like domain
C5167_036397, C5167_037491, C5167_037675, C5167_040178, C5167_039669, C5167_040624, C5167_016922, C5167_040855, C5167_016906, C5167_017975, C5167_017875, C5167_012663, C5167_021188, C5167_012375, C5167_014625, C5167_014618, C5167_005473, C5167_023863, C5167_023818, C5167_023819, C5167_025515, C5167_025618, C5167_025932, C5167_010839, C5167_031509, C5167_031819, C5167_033112, C5167_035661, C5167_035081, C5167_048954, C5167_002893, C5167_000675, C5167_003351, C5167_003435, C5167_002855, C5167_003573, C5167_042649, C5167_046574, C5167_047093, C5167_047104, C5167_047092, C5167_047843 -> Mixed, incl. Leucine Rich Repeat, and Receptor-like protein RLP12/44/30/35
C5167_036397, C5167_037491, C5167_037675, C5167_040178, C5167_040624, C5167_016922, C5167_040855, C5167_016906, C5167_017975, C5167_017875, C5167_012663, C5167_021188, C5167_014625, C5167_014618, C5167_005473, C5167_023863, C5167_023818, C5167_023819, C5167_025618, C5167_010839, C5167_031509, C5167_031819, C5167_035661, C5167_035081, C5167_048954, C5167_002893, C5167_000675, C5167_003351, C5167_003435, C5167_003573, C5167_042649, C5167_046574, C5167_047093, C5167_047104, C5167_047092, C5167_047843 -> Mixed, incl. Leucine Rich Repeat, and Receptor-like protein RLP12/44/30/35
C5167_036397, C5167_037491, C5167_037675, C5167_040178, C5167_040855, C5167_016906, C5167_017975, C5167_012663, C5167_021188, C5167_014625, C5167_005473, C5167_023863, C5167_023818, C5167_023819, C5167_025618, C5167_010839, C5167_031509, C5167_031819, C5167_035661, C5167_035081, C5167_048954, C5167_002893, C5167_000675, C5167_003435, C5167_003573, C5167_042649, C5167_046574, C5167_047104, C5167_047092, C5167_047843 -> Mixed, incl. Leucine Rich Repeat, and Receptor-like protein RLP12/44/30/35
C5167_037491, C5167_037675, C5167_040178, C5167_040855, C5167_017975, C5167_012663, C5167_021188, C5167_005473, C5167_023863, C5167_023818, C5167_010839, C5167_031509, C5167_031819, C5167_035661, C5167_035081, C5167_048954, C5167_002893, C5167_000675, C5167_003435, C5167_003573, C5167_042649, C5167_046574, C5167_047104, C5167_047092, C5167_047843 -> Mixed, incl. Receptor-like protein RLP12/44/30/35, and Leucine Rich Repeat
C5167_037491, C5167_037675, C5167_040855, C5167_012663, C5167_021188, C5167_005473, C5167_023863, C5167_010839, C5167_035661, C5167_035081, C5167_048954, C5167_002893, C5167_000675, C5167_003435, C5167_003573, C5167_042649, C5167_047104, C5167_047843 -> Mixed, incl. Receptor-like protein RLP12/44/30/35, and Leucine Rich Repeat
C5167_037675, C5167_012663, C5167_021188, C5167_005473, C5167_023863, C5167_010839, C5167_035661, C5167_035081, C5167_048954, C5167_002893, C5167_000675, C5167_003435, C5167_003573 -> Mixed, incl. Receptor-like protein RLP12/44/30/35, and Malectin-like domain
C5167_012663, C5167_021188, C5167_005473, C5167_023863, C5167_035661, C5167_048954, C5167_003435 -> Mixed, incl. Receptor-like protein RLP12/44/30/35, and Malectin-like domain
C5167_037675, C5167_010839, C5167_035081, C5167_000675, C5167_003573 -> Mixed, incl. Malectin-like domain, and Leucine Rich repeat
C5167_037491, C5167_040855, C5167_042649, C5167_047104, C5167_047843 -> Leucine rich repeat, and Leucine Rich Repeat
C5167_038597, C5167_020441, C5167_013503, C5167_035660, C5167_046499 -> Mixed, incl. Malectin-like domain, and Pollen receptor-like kinase 1-6/SFR4-like
C5167_037676, C5167_037520, C5167_014550, C5167_032270, C5167_048763, C5167_049729, C5167_044605, C5167_044031 -> Mixed, incl. Procambium histogenesis, and Detection of hormone stimulus
C5167_040061, C5167_016858, C5167_020099, C5167_004495, C5167_024704, C5167_033451 -> Mixed, incl. Regulation of ribosome biogenesis, and Microtubule binding protein 2C
C5167_037233, C5167_024162, C5167_008891, C5167_009828, C5167_031421, C5167_033682 -> Leucine-rich repeat, typical subtype, and Plant-type vacuole
C5167_038480, C5167_017247, C5167_018654, C5167_019771, C5167_013967 -> Homeobox-leucine zipper protein, class I, plant, and Peptide receptor activity
C5167_036807, C5167_036455, C5167_037015, C5167_037915, C5167_021140, C5167_008638, C5167_011667, C5167_034542 -> Casparian strip, and Phytocyanin
C5167_039383, C5167_039778, C5167_016902, C5167_019851, C5167_019846, C5167_020490, C5167_013236, C5167_013231, C5167_012905, C5167_013810, C5167_014800, C5167_015531, C5167_021810, C5167_006886, C5167_022170, C5167_022491, C5167_023411, C5167_025162, C5167_024726, C5167_009970, C5167_009884, C5167_011183, C5167_011297, C5167_031332, C5167_031718, C5167_031786, C5167_032863, C5167_033963, C5167_035108, C5167_049662, C5167_051137, C5167_051028, C5167_001690, C5167_000676, C5167_001600, C5167_002155, C5167_001659, C5167_002725, C5167_002061, C5167_002350, C5167_003534, C5167_044267, C5167_043693, C5167_045255, C5167_044632, C5167_045468, C5167_045397, C5167_046573 -> Leucine-rich repeat-containing N-terminal, plant-type, and Malectin domain
C5167_039778, C5167_020490, C5167_013236, C5167_013231, C5167_012905, C5167_014800, C5167_015531, C5167_006886, C5167_022170, C5167_025162, C5167_009884, C5167_011297, C5167_031332, C5167_031718, C5167_031786, C5167_032863, C5167_033963, C5167_035108, C5167_049662, C5167_051028, C5167_001690, C5167_002155, C5167_002725, C5167_002350, C5167_044267, C5167_043693, C5167_045255, C5167_044632, C5167_045397, C5167_046573 -> Mixed, incl. Malectin domain, and Peptide receptor activity
C5167_039778, C5167_020490, C5167_013231, C5167_012905, C5167_014800, C5167_015531, C5167_022170, C5167_009884, C5167_011297, C5167_031332, C5167_031786, C5167_032863, C5167_033963, C5167_035108, C5167_049662, C5167_051028, C5167_002155, C5167_002350, C5167_045255, C5167_045397, C5167_046573 -> Mixed, incl. Peptide receptor activity, and Malectin domain
C5167_039778, C5167_020490, C5167_013231, C5167_014800, C5167_015531, C5167_011297, C5167_031332, C5167_032863, C5167_035108, C5167_002350, C5167_045255, C5167_045397 -> Mixed, incl. Phloem development, and Malectin domain
C5167_015531, C5167_031332, C5167_032863, C5167_002350, C5167_045397 -> Mixed, incl. Leucine Rich repeat, and Tyrosine-protein kinase, active site
C5167_031786, C5167_033963, C5167_049662, C5167_051028, C5167_046573 -> Mixed, incl. Leucine Rich repeats (2 copies), and Glycosyl hydrolases 36
C5167_013236, C5167_006886, C5167_025162, C5167_031718, C5167_002725 -> Mixed, incl. Leucine-rich repeats, typical (most populated) subfamily, and Malectin domain
C5167_039383, C5167_016902, C5167_019851, C5167_019846, C5167_013810, C5167_021810, C5167_022491, C5167_023411, C5167_024726, C5167_009970, C5167_011183, C5167_051137, C5167_000676, C5167_001600, C5167_001659, C5167_002061, C5167_003534, C5167_045468 -> Mixed, incl. Pollen receptor-like kinase 1-6/SFR4-like, and Brassinosteroid receptor BRI1, island domain
C5167_019846, C5167_013810, C5167_021810, C5167_022491, C5167_009970, C5167_011183, C5167_051137, C5167_000676, C5167_001659, C5167_002061, C5167_003534, C5167_045468 -> Mostly uncharacterized, incl. Brassinosteroid receptor BRI1, island domain, and Glycosyl hydrolases 36
C5167_019846, C5167_021810, C5167_022491, C5167_000676, C5167_002061 -> Mixed, incl. Glycosyl hydrolases 36, and Auxin response factor
C5167_013810, C5167_011183, C5167_051137, C5167_003534, C5167_045468 -> Mixed, incl. Malectin domain, and Leucine Rich repeat
C5167_039383, C5167_016902, C5167_019851, C5167_024726, C5167_001600 -> Pollen receptor-like kinase 1-6/SFR4-like, and Tyrosine-protein kinase, active site
C5167_036994, C5167_038799, C5167_040292, C5167_017668, C5167_019311, C5167_021151, C5167_013222, C5167_008985, C5167_031333, C5167_033290, C5167_048554, C5167_050448, C5167_043196 -> Mixed, incl. cGMP metabolic process, and Detection of hormone stimulus
C5167_017668, C5167_008985, C5167_033290, C5167_048554, C5167_050448 -> cGMP metabolic process, and Detection of hormone stimulus
C5167_040068, C5167_000382, C5167_042628, C5167_042501, C5167_045837 -> Leucine Rich repeat, and Tyrosine-protein kinase, active site
